Organism: Lachnellula subtilissima. Proteins placed by automatic annotation (unreviewed entries).

Sub-pathway: D-ribose 5-phosphate from D-ribulose 5-phosphate (non-oxidative stage)
Step 1 of 1: ribose-5-phosphate isomerase (EC 5.3.1.6). Genes: RKI1 (LSUB1_G006874, A0A8H8U846)
  aldehydo-D-ribose 5-phosphate = D-ribulose 5-phosphate [RHEA:14657]

Sub-pathway: D-glyceraldehyde 3-phosphate and beta-D-fructose 6-phosphate from D-ribose 5-phosphate and D-xylulose 5-phosphate (non-oxidative stage)
Step 2 of 3: transaldolase (EC 2.2.1.2). Genes: tal (LSUB1_G002860, A0A8H8RTN7), LSUB1_G000939 (A0A8H8S317)
  D-sedoheptulose 7-phosphate + D-glyceraldehyde 3-phosphate = D-erythrose 4-phosphate + beta-D-fructose 6-phosphate [RHEA:17053]

Sub-pathway: D-ribulose 5-phosphate from D-glucose 6-phosphate (oxidative stage)
Step 1 of 3: glucose-6-phosphate dehydrogenase (NADP(+)) (EC 1.1.1.49); glucose-6-phosphate dehydrogenase [NAD(P)(+)] (EC 1.1.1.363). Genes: gsdA (LSUB1_G004734, A0A8H8U6M6)
  D-glucose 6-phosphate + NADP(+) = 6-phospho-D-glucono-1,5-lactone + NADPH + H(+) [RHEA:15841]
Step 2 of 3: 6-phosphogluconolactonase (EC 3.1.1.31). Genes: LSUB1_G006510 (A0A8H8RGR4)
  6-phospho-D-glucono-1,5-lactone + H2O = 6-phospho-D-gluconate + H(+) [RHEA:12556]
Step 3 of 3: phosphogluconate dehydrogenase (NADP(+)-dependent, decarboxylating) (EC 1.1.1.44). Genes: GND2 (LSUB1_G007971, A0A8H8U6D5)
  6-phospho-D-gluconate + NADP(+) = D-ribulose 5-phosphate + CO2 + NADPH [RHEA:10116]

Sub-pathway: D-xylulose 5-phosphate from D-ribulose 5-phosphate (non-oxidative stage)
Step 1 of 1: ribulose-phosphate 3-epimerase (EC 5.1.3.1). Genes: RPE1 (LSUB1_G005004, A0A8H8RPD3)
  D-ribulose 5-phosphate = D-xylulose 5-phosphate [RHEA:13677]

Pathway: pentose phosphate pathway (carbohydrate degradation) in Lachnellula subtilissima.
